Organism: Rattus norvegicus (translated from human by orthology)

Regulation collected from pathway and interaction resources:
A6JJR8 acts on [this gene product] [HINT, HPRD, InnateDB, Lit-BM-17, PhosphoPoint, SPIKE; PMID 10391943, 11359773, 10597297, 11157753, 20936779]
Mapk8 acts on [this gene product] [ELM, HINT, HPRD, HuRI, InnateDB, PhosphoPoint; PMID 26538579, 10391943, 16166642, 10597297]
Mapk11 acts on [this gene product] [HPRD, InnateDB, PhosphoPoint; PMID 11359773]
Mapk3 (Mitogen-activated protein kinase 3) acts on [this gene product] [HPRD, PhosphoPoint; PMID 10597297]
Mtor acts on [this gene product] [PhosphoSite, iPTMnet; PMID 25568665]
Signalling regulators without a cited paper, each activates [this gene product]: Atf2 [Wang]
Signalling regulators without a cited paper, each acts on [this gene product]: Tgfbr1 [PhosphoPoint]
A0A0G2JSI8 regulates transcription of [this gene product] [HTRIdb; PMID 20610535]
Atf2 (Cyclic AMP-dependent transcription factor ATF-2) induces transcription of [this gene product] [GEREDB, HOCOMOCO, ReMap, TRRUST, DoRothEA confidence B; PMID 17681939]
Foxp3 regulates transcription of [this gene product] [HTRIdb; PMID 20554955]

Target: A6JGP0
Identifier: A6JGP0